Organism: Oryza brachyantha
Source: MapMan bin assignment (PLAZA 5.0)

Genes assigned to this bin (2):
- LOC102707185 (DNA-directed RNA polymerase II subunit 4)
- LOC102702725 (DNA-directed RNA polymerases IV and V subunit 4)

MapMan bin: RNA biosynthesis > DNA-dependent RNA polymerase (Pol) complexes > Pol I-V shared regulatory components > subunit 4
Identifier: 15.1.6.2
Parent bin: RNA biosynthesis > DNA-dependent RNA polymerase (Pol) complexes > Pol I-V shared regulatory components
